Siroheme biosynthesis in Litchfieldia salsa

Class: Porphyrin-containing compound metabolism. Proteins placed by automatic annotation (unreviewed entries).

Sub-pathway: sirohydrochlorin from precorrin-2
Step 1 of 1: precorrin-2 dehydrogenase (EC 1.3.1.76). Genes: SAMN05216565_103115 (A0A1H0STV7)
  precorrin-2 + NAD(+) = sirohydrochlorin + NADH + 2 H(+) [RHEA:15613]
